Organism: Prasinoderma coloniale
Source: MapMan bin assignment (PLAZA 5.0)

Genes assigned to this bin (1):
- PRCOL_00002438

MapMan bin: Amino acid metabolism > biosynthesis > aspartate family > aspartate-derived amino acids > aspartate kinase
Identifier: 4.1.2.2.1
Parent bin: Amino acid metabolism > biosynthesis > aspartate family > aspartate-derived amino acids
